GDP-alpha-D-mannose biosynthesis in Emiliania huxleyi CCMP1516

Class: Nucleotide-sugar biosynthesis. Proteins placed by automatic annotation (unreviewed entries).

Sub-pathway: alpha-D-mannose 1-phosphate from D-fructose 6-phosphate
Step 1 of 2: mannose-6-phosphate isomerase (EC 5.3.1.8). Genes: EMIHUDRAFT_52327 (A0A0D3IJL8), EMIHUDRAFT_52642 (A0A0D3JIZ4)
  D-mannose 6-phosphate = D-fructose 6-phosphate [RHEA:12356]
Step 2 of 2: phosphomannomutase (EC 5.4.2.8). Genes: EMIHUDRAFT_414472 (A0A0D3JHM4)
  alpha-D-mannose 1-phosphate = D-mannose 6-phosphate [RHEA:11140]
